A KEGG organism pathway
Organism: Gloeophyllum trabeum (Eukaryotes > Fungi > Basidiomycetes > Agaricomycetes)
Derived from the reference map by orthology, which does not show that the pathway is active here.

## Reaction sequence 1 (genes listed for only part of it)
(1) D-Galacturonate => L-Galactonate. L-Galactonate + NADP+ <=> D-Galacturonate + NADPH + H+ (R07676, EC 1.1.1.-). Catalysed by D-galacturonate reductase: GLOTRDRAFT_124613. Alternatively: L-Galactonate + NAD+ <=> D-Galacturonate + NADH + H+ (R10565, EC 1.1.1.-). Catalysed by D-galacturonate reductase: GLOTRDRAFT_124613.
(2) L-Galactonate => 2-Dehydro-3-deoxy-L-galactonate. Reaction R10532. No gene is listed for this step.
(3) 2-Dehydro-3-deoxy-L-galactonate => L-Glyceraldehyde. Reaction R10550. No gene is listed for this step.
(4) L-Glyceraldehyde => Glycerol. L-Glyceraldehyde + NADPH + H+ <=> Glycerol + NADP+ (R10563, EC 1.1.1.372). Catalysed by L-glyceraldehyde reductase: GLOTRDRAFT_41862.

## Reaction sequence 2 (genes listed for only part of it)
(1) Pectin => Pectate. Reaction R02362. No gene is listed for this step.
(2) Pectate => Digalacturonate. Pectate + H2O <=> Digalacturonate + Pectate (R02360, EC 3.2.1.15). Catalysed by polygalacturonase: GLOTRDRAFT_104965, GLOTRDRAFT_110574.
(3) Digalacturonate => D-Galacturonate. Digalacturonate + H2O <=> 2 D-Galacturonate (R07413, EC 3.2.1.67). Catalysed by galacturan 1,4-alpha-galacturonidase: GLOTRDRAFT_117232, GLOTRDRAFT_138836, GLOTRDRAFT_140071, GLOTRDRAFT_149060, GLOTRDRAFT_50873.

## Further reactions
UDP-glucose <=> UDP-glucuronate. UDP-glucose + H2O + 2 NAD+ <=> UDP-glucuronate + 2 NADH + 2 H+ (R00286, EC 1.1.1.22). Catalysed by UDPglucose 6-dehydrogenase: GLOTRDRAFT_80967.
D-Glucuronate <=> L-Gulonate. L-Gulonate + NADP+ <=> D-Glucuronate + NADPH + H+ (R01481, EC 1.1.1.2). Catalysed by alcohol dehydrogenase (NADP+): GLOTRDRAFT_124578, GLOTRDRAFT_135445, GLOTRDRAFT_31786, GLOTRDRAFT_48972.
Xylitol <=> D-Xylulose. Xylitol + NAD+ <=> D-Xylulose + NADH + H+ (R01896, EC 1.1.1.14, 1.1.1.9). Catalysed by L-iditol 2-dehydrogenase: GLOTRDRAFT_122914; D-xylulose reductase: GLOTRDRAFT_55488.
D-Xylulose <=> D-Xylulose 5-phosphate. ATP + D-Xylulose <=> ADP + D-Xylulose 5-phosphate (R01639, EC 2.7.1.17). Catalysed by xylulokinase: GLOTRDRAFT_139940, GLOTRDRAFT_75262.
D-Glucose 1-phosphate => UDP-glucose. UTP + D-Glucose 1-phosphate <=> Diphosphate + UDP-glucose (R00289, EC 2.7.7.9). Catalysed by UTP--glucose-1-phosphate uridylyltransferase: GLOTRDRAFT_127697, GLOTRDRAFT_37609.
Xylitol <=> D-Xylose. Xylitol + NADP+ <=> D-Xylose + NADPH + H+ (R01431, EC 1.1.1.307, 1.1.1.431). Catalysed by D-xylose reductase: GLOTRDRAFT_113068, GLOTRDRAFT_71965.
D-Xylose => D-Xylonolactone. D-Xylose + NADP+ <=> D-Xylonolactone + NADPH + H+ (R01430, EC 1.1.1.179). Catalysed by D-xylose 1-dehydrogenase (NADP+, D-xylono-1,5-lactone-forming): GLOTRDRAFT_75159.
D-Xylose => Xylitol. Xylitol + NAD+ <=> D-Xylose + NADH + H+ (R09477, EC 1.1.1.307, 1.1.1.430). Catalysed by D-xylose reductase: GLOTRDRAFT_113068, GLOTRDRAFT_71965.
Pectate => D-Galacturonate. Pectate + H2O <=> D-Galacturonate + Pectate (R01982, EC 3.2.1.15, 3.2.1.67). Catalysed by polygalacturonase: GLOTRDRAFT_104965, GLOTRDRAFT_110574; galacturan 1,4-alpha-galacturonidase: GLOTRDRAFT_117232, GLOTRDRAFT_138836, GLOTRDRAFT_140071, GLOTRDRAFT_149060, GLOTRDRAFT_50873.
2-Dehydro-3-deoxy-D-gluconate <=> (4S)-4,6-Dihydroxy-2,5-dioxohexanoate. 2-Dehydro-3-deoxy-D-gluconate + NAD+ <=> (4S)-4,6-Dihydroxy-2,5-dioxohexanoate + NADH + H+ (R01542, EC 1.1.1.127). Catalysed by 2-dehydro-3-deoxy-D-gluconate 5-dehydrogenase: GLOTRDRAFT_80606.
D-Ribulose 5-phosphate <=> D-Xylulose 5-phosphate (R01529, EC 5.1.3.1). Catalysed by ribulose-phosphate 3-epimerase: GLOTRDRAFT_52927.
D-Ribulose <=> D-Ribulose 5-phosphate. ATP + D-Ribulose <=> ADP + D-Ribulose 5-phosphate (R01526, EC 2.7.1.47). Catalysed by D-ribulokinase: GLOTRDRAFT_71331.
D-Arabitol <=> D-Xylulose. D-Arabitol + NADP+ <=> D-Xylulose + NADPH + H+ (R07143, EC 1.1.1.287). Catalysed by D-arabinitol dehydrogenase (NADP+): GLOTRDRAFT_104555, GLOTRDRAFT_111731, GLOTRDRAFT_63257.
D-Arabitol <=> D-Ribulose. D-Arabitol + NADP+ <=> D-Ribulose + NADPH + H+ (R07144, EC 1.1.1.287). Catalysed by D-arabinitol dehydrogenase (NADP+): GLOTRDRAFT_104555, GLOTRDRAFT_111731, GLOTRDRAFT_63257.

This pathway is Pentose and glucuronate interconversions - Gloeophyllum trabeum.
KEGG pathway gtr00040
Class: Metabolism > Carbohydrate metabolism
